198815.4 (emmamglass/ProbioticsAndWomensHealth): Sphingolipid metabolism
Organism: Vibrio superstes
3 reactions and 11 genes.
The model file names no subsystems; reactions are grouped by the subsystem or pathway that their identifiers have in BiGG, VMH, KEGG or MetaCyc, so a group may be only a fragment of its pathway.
Identifiers like pbor:BSF38_01642 are KEGG genes, often of other species, which seem to stand in for this genome's matching genes.

1. Sulfatide sulfohydrolase (rxn06798_c), EC 3.1.6.1, 3.1.6.8
   Sulfatide + H2O <-> Cerebroside + Sulfate + H+  (cytosol)
   Genes: pbor:BSF38_01642 or hne:HNE_2449 or brx:BH708_16095 or alr:DS731_01495 or cmr:Cycma_3934 or vir:X953_15095 or saci:Sinac_5410 or bis:DXK01_006020

2. Digalactosylceramide galactohydrolase (rxn33707_c), EC 3.2.1.22
   Digalactosylceramide + H2O <-> beta D-Galactose + Cerebroside  (cytosol)
   Genes: vbr:A6E01_02970 or vbr:A6E01_03605

3. R06099 (rxn15402_c), EC 3.2.1.23
   LacCer + H2O <-> Glucocerebroside + alpha-D-Galactose  (cytosol)
   Genes: vbr:A6E01_02960

Genes: pbor:BSF38_01642, hne:HNE_2449, brx:BH708_16095, alr:DS731_01495, cmr:Cycma_3934, vir:X953_15095, saci:Sinac_5410, bis:DXK01_006020, vbr:A6E01_02970, vbr:A6E01_03605, vbr:A6E01_02960